Vesicle trafficking > Golgi-ER retrograde trafficking > vesicle tethering > COG tethering complex > component COG1
Ananas comosus, MapMan bin assignment (PLAZA 5.0)

Identifier: 22.2.3.1.1
Parent bin: Vesicle trafficking > Golgi-ER retrograde trafficking > vesicle tethering > COG tethering complex

Genes assigned to this bin (1):
- Aco017426
